FAD biosynthesis in Caulobacter vibrioides CB15

Class: Cofactor biosynthesis. Proteins placed by automatic annotation (unreviewed entries).

Sub-pathway: FAD from FMN
Step 1 of 1: FAD synthase (EC 2.7.7.2); riboflavin kinase (EC 2.7.1.26). Genes: CC_0703 (Q9AAA3)
  FMN + ATP + H(+) = FAD + diphosphate [RHEA:17237]
  riboflavin + ATP = FMN + ADP + H(+) [RHEA:14357]
